A KEGG organism pathway
Organism: Paraglaciecola mesophila (Prokaryotes > Bacteria > other Gammaproteobacteria > Paraglaciecola)
The steps and any description are KEGG's general ones. This genome's genes are matched to them by orthology.

Reaction sequence 1:
(1) D-Fructose 6-phosphate <=> D-Mannose 6-phosphate. D-Mannose 6-phosphate <=> D-Fructose 6-phosphate (R00772, EC 5.3.1.8). Catalysed by mannose-6-phosphate isomerase: FX988_03271.
(2) D-Mannose 6-phosphate <=> D-Mannose 1-phosphate (R01818, EC 5.4.2.8). Catalysed by phosphomannomutase: FX988_00078.
(3) D-Mannose 1-phosphate => GDP-mannose. GTP + D-Mannose 1-phosphate <=> Diphosphate + GDP-mannose (R00885, EC 2.7.7.13). Catalysed by mannose-1-phosphate guanylyltransferase: FX988_00077.

Further reactions:
* D-Fructose => D-Fructose 6-phosphate. ATP + D-Fructose <=> ADP + D-Fructose 6-phosphate (R00760, EC 2.7.1.4). Catalysed by fructokinase: FX988_02928.
* D-Fructose 6-phosphate => D-Fructose 1,6-bisphosphate. ATP + D-Fructose 6-phosphate <=> ADP + D-Fructose 1,6-bisphosphate (R00756, EC 2.7.1.11). Catalysed by ATP-dependent phosphofructokinase / diphosphate-dependent phosphofructokinase: FX988_00480.
* D-Fructose 1,6-bisphosphate => D-Fructose 6-phosphate. D-Fructose 1,6-bisphosphate + H2O <=> D-Fructose 6-phosphate + Orthophosphate (R00762, EC 3.1.3.11). Catalysed by fructose-1,6-bisphosphatase I: FX988_02466.
* D-Fructose 6-phosphate <=> D-Fructose 1,6-bisphosphate. Diphosphate + D-Fructose 6-phosphate <=> Orthophosphate + D-Fructose 1,6-bisphosphate (R00764, EC 2.7.1.90). Catalysed by ATP-dependent phosphofructokinase / diphosphate-dependent phosphofructokinase: FX988_00480.
* D-Fructose 1,6-bisphosphate <=> D-Glyceraldehyde 3-phosphate. D-Fructose 1,6-bisphosphate <=> Glycerone phosphate + D-Glyceraldehyde 3-phosphate (R01068, EC 4.1.2.13). Catalysed by fructose-bisphosphate aldolase, class I: FX988_03603.
* D-Glyceraldehyde 3-phosphate <=> Glycerone phosphate (R01015, EC 5.3.1.1). Catalysed by triosephosphate isomerase (TIM): FX988_01058.
* D-Fructose 1-phosphate <=> Glycerone phosphate + D-Glyceraldehyde (R02568, EC 4.1.2.13). Catalysed by fructose-bisphosphate aldolase, class I: FX988_03603.
* GDP-mannose => GDP-D-mannuronate. GDP-mannose + H2O + 2 NAD+ <=> GDP-D-mannuronate + 2 NADH + 2 H+ (R00880, EC 1.1.1.132). Catalysed by GDP-mannose 6-dehydrogenase: FX988_01104.
* (Alginate)n <=> Oligouronide with 4-deoxy-alpha-L-erythro-hex-4-enopyranuronosyl group (R03706, EC 4.2.2.3). Catalysed by poly(beta-D-mannuronate) lyase: FX988_03251, FX988_03277, FX988_03278.
* 1,4-beta-D-Mannan => D-Mannose. 1,4-beta-D-Mannan + (n-1) H2O <=> n D-Mannose (R01332, EC 3.2.1.78). Catalysed by mannan endo-1,4-beta-mannosidase: FX988_01613; mannan endo-1,4-beta-mannosidase: FX988_01604.
* 2-(alpha-D-Mannosyl)-3-phosphoglycerate => 2-O-(alpha-D-Mannosyl)-D-glycerate. 2-(alpha-D-Mannosyl)-3-phosphoglycerate + H2O <=> 2-O-(alpha-D-Mannosyl)-D-glycerate + Orthophosphate (R05790, EC 3.1.3.70). Catalysed by mannosyl-3-phosphoglycerate phosphatase: FX988_00410.
* Fructan => D-Fructose. Fructan(n+1) + H2O <=> D-Fructose + Fructan(n) (R00879, EC 3.2.1.80). Catalysed by fructan beta-fructosidase: FX988_03087, FX988_02500.
* alpha-D-Glucose <=> D-Fructose (R00878, EC 5.3.1.5). Catalysed by xylose isomerase: FX988_03188.
* Mannitol <=> D-Fructose. Mannitol + NAD+ <=> D-Fructose + NADH + H+ (R00868, EC 1.1.1.67). Catalysed by mannitol 2-dehydrogenase: FX988_01869.

Name of this pathway: Fructose and mannose metabolism - Paraglaciecola mesophila
KEGG pathway pmes00051
Class: Metabolism > Carbohydrate metabolism

Modules complete in this genome:
* GDP-Man biosynthesis, Fru-6P => GDP-Man (M01000)
